Organism: Micromonospora coxensis. Proteins placed by automatic annotation (unreviewed entries).

Member: glutathione gamma-glutamate hydrolase (EC 3.4.19.13); gamma-glutamyltransferase (EC 2.3.2.2). Genes: GA0070614_1506 (A0A1C5HM05)
  an S-substituted glutathione + H2O = an S-substituted L-cysteinylglycine + L-glutamate [RHEA:59468]
  an N-terminal (5-L-glutamyl)-[peptide] + an alpha-amino acid = 5-L-glutamyl amino acid + an N-terminal L-alpha-aminoacyl-[peptide] [RHEA:23904]
  glutathione + H2O = L-cysteinylglycine + L-glutamate [RHEA:28807]

Pathway: glutathione metabolism (sulfur metabolism) in Micromonospora coxensis.
